Organism: Trichophyton verrucosum HKI 0517. Proteins placed by automatic annotation (unreviewed entries).

Member: tRNA 4-demethylwyosine synthase (AdoMet-dependent) (EC 4.1.3.44). Genes: TRV_02645 (D4D6C0)
  N(1)-methylguanosine(37) in tRNA(Phe) + pyruvate + S-adenosyl-L-methionine = 4-demethylwyosine(37) in tRNA(Phe) + 5'-deoxyadenosine + L-methionine + CO2 + H2O [RHEA:36347]
Member: tRNA(Phe) (4-demethylwyosine(37)-C(7)) aminocarboxypropyltransferase (EC 2.5.1.114). Genes: TRV_05817 (D4DF72)
  4-demethylwyosine(37) in tRNA(Phe) + S-adenosyl-L-methionine = 4-demethyl-7-[(3S)-3-amino-3-carboxypropyl]wyosine(37) in tRNA(Phe) + S-methyl-5'-thioadenosine + H(+) [RHEA:36355]
Other members. Genes: TRV_05813 (D4DF68)

Pathway: wybutosine-tRNA(Phe) biosynthesis (trna modification) in Trichophyton verrucosum HKI 0517.
